Thiamine metabolism - Pseudomonas versuta
KEGG pathway ppsy00730
Organism: Pseudomonas versuta (Prokaryotes > Bacteria > other Gammaproteobacteria > Pseudomonas)
Derived from the reference map by orthology, which does not show that the pathway is active here.
Class: Metabolism > Metabolism of cofactors and vitamins

Thiamine biosynthesis, prokaryotes, AIR (+ DXP/glycine) => TMP/TPP (module M00895, partly present):
1) Sulfur-carrier protein => Adenylyl-[sulfur-carrier protein]. Reaction R07459. No gene is listed for this step.
2) Adenylyl-[sulfur-carrier protein] => Thiocarboxy-[sulfur-carrier protein]. [Enzyme]-S-sulfanylcysteine + Adenylyl-[sulfur-carrier protein] + Reduced acceptor <=> AMP + Thiocarboxy-[sulfur-carrier protein] + [Enzyme]-cysteine + Acceptor (R07461, EC 2.8.1.4). Catalysed by tRNA uracil 4-sulfurtransferase: AOC04_18975.
3) New starting compound: Glycine => Iminoglycine. Glycine + Oxygen <=> Iminoglycine + Hydrogen peroxide (R07463, EC 1.4.3.19). Catalysed by glycine oxidase: AOC04_00475.
4) 1-Deoxy-D-xylulose 5-phosphate + Iminoglycine + Thiocarboxy-[sulfur-carrier protein] => 2-[(2R,5Z)-2-Carboxy-4-methylthiazol-5(2H)-ylidene]ethyl phosphate. 1-Deoxy-D-xylulose 5-phosphate + Iminoglycine + Thiocarboxy-[sulfur-carrier protein] <=> 2-[(2R,5Z)-2-Carboxy-4-methylthiazol-5(2H)-ylidene]ethyl phosphate + Sulfur-carrier protein + 2 H2O (R10247, EC 2.8.1.10). Catalysed by thiazole synthase: AOC04_21560.
5) 2-[(2R,5Z)-2-Carboxy-4-methylthiazol-5(2H)-ylidene]ethyl phosphate => 2-(2-Carboxy-4-methylthiazol-5-yl)ethyl phosphate. Reaction R09977. No gene is listed for this step.
6) New starting compound: Aminoimidazole ribotide => 4-Amino-2-methyl-5-(phosphooxymethyl)pyrimidine. Aminoimidazole ribotide + S-Adenosyl-L-methionine <=> 4-Amino-2-methyl-5-(phosphooxymethyl)pyrimidine + 5'-Deoxyadenosine + L-Methionine + Formate + CO (R03472, EC 4.1.99.17). Catalysed by phosphomethylpyrimidine synthase: AOC04_18235.
7) 4-Amino-2-methyl-5-(phosphooxymethyl)pyrimidine => 4-Amino-5-hydroxymethyl-2-methylpyrimidine diphosphate. ATP + 4-Amino-2-methyl-5-(phosphooxymethyl)pyrimidine <=> ADP + 4-Amino-5-hydroxymethyl-2-methylpyrimidine diphosphate (R04509, EC 2.7.4.7). Catalysed by hydroxymethylpyrimidine/phosphomethylpyrimidine kinase: AOC04_00065.
8) 4-Amino-5-hydroxymethyl-2-methylpyrimidine diphosphate + 2-(2-Carboxy-4-methylthiazol-5-yl)ethyl phosphate => Thiamin monophosphate. 4-Amino-5-hydroxymethyl-2-methylpyrimidine diphosphate + 2-(2-Carboxy-4-methylthiazol-5-yl)ethyl phosphate <=> Thiamin monophosphate + Diphosphate + CO2 (R10712, EC 2.5.1.3). Catalysed by thiamine-phosphate pyrophosphorylase: AOC04_00060.
9) Thiamin monophosphate => Thiamin diphosphate. ATP + Thiamin monophosphate <=> ADP + Thiamin diphosphate (R00617, EC 2.7.4.16). Catalysed by thiamine-monophosphate kinase: AOC04_22910.

Thiamine salvage pathway, HMP/HET => TMP (module M00899, partly present):
1) 5-(2-Hydroxyethyl)-4-methylthiazole => 4-Methyl-5-(2-phosphooxyethyl)thiazole. Reaction R04448. No gene is listed for this step.
2) New starting compound: 4-Amino-5-hydroxymethyl-2-methylpyrimidine => 4-Amino-2-methyl-5-(phosphooxymethyl)pyrimidine. ATP + 4-Amino-5-hydroxymethyl-2-methylpyrimidine <=> ADP + 4-Amino-2-methyl-5-(phosphooxymethyl)pyrimidine (R03471, EC 2.7.1.49). Catalysed by hydroxymethylpyrimidine/phosphomethylpyrimidine kinase: AOC04_00065.
3) 4-Amino-2-methyl-5-(phosphooxymethyl)pyrimidine => 4-Amino-5-hydroxymethyl-2-methylpyrimidine diphosphate. Reaction R04509 (AOC04_00065), as in step 7 of module M00895.
4) 4-Amino-5-hydroxymethyl-2-methylpyrimidine diphosphate + 4-Methyl-5-(2-phosphooxyethyl)thiazole => Thiamin monophosphate. 4-Amino-5-hydroxymethyl-2-methylpyrimidine diphosphate + 4-Methyl-5-(2-phosphooxyethyl)thiazole <=> Diphosphate + Thiamin monophosphate (R03223, EC 2.5.1.3). Catalysed by thiamine-phosphate pyrophosphorylase: AOC04_00060.

Further reactions:
* Thiamin monophosphate => Thiamine. Thiamin monophosphate + H2O <=> Thiamine + Orthophosphate (R02135, EC 3.1.3.100). Catalysed by ribosome biogenesis GTPase / thiamine phosphate phosphatase: AOC04_18140.
* Thiamin diphosphate => Thiamin monophosphate. Thiamin diphosphate + H2O <=> Thiamin monophosphate + Orthophosphate (R00615, EC 3.6.1.-). Catalysed by ribosome biogenesis GTPase / thiamine phosphate phosphatase: AOC04_18140.
* Thiamin diphosphate => Thiamin triphosphate. Thiamin diphosphate + ADP <=> Thiamin triphosphate + AMP (R11319, EC 2.7.4.3). Catalysed by adenylate kinase: AOC04_15280.
* D-Glyceraldehyde 3-phosphate + Pyruvate => 1-Deoxy-D-xylulose 5-phosphate. Pyruvate + D-Glyceraldehyde 3-phosphate <=> 1-Deoxy-D-xylulose 5-phosphate + CO2 (R05636, EC 2.2.1.7). Catalysed by 1-deoxy-D-xylulose-5-phosphate synthase: AOC04_22935.
* [Enzyme]-cysteine + L-Cysteine => [Enzyme]-S-sulfanylcysteine. [Enzyme]-cysteine + L-Cysteine <=> [Enzyme]-S-sulfanylcysteine + L-Alanine (R07460, EC 2.8.1.7). Catalysed by cysteine desulfurase: AOC04_01405, AOC04_13100, AOC04_13330.
